FAD biosynthesis in Ligilactobacillus araffinosus DSM 20653

Class: Cofactor biosynthesis. Proteins placed by automatic annotation (unreviewed entries).

Sub-pathway: FAD from FMN
Step 1 of 1: FAD synthase (EC 2.7.7.2); riboflavin kinase (EC 2.7.1.26). Genes: FC64_GL000722 (A0A0R1ZKX9)
  FMN + ATP + H(+) = FAD + diphosphate [RHEA:17237]
  riboflavin + ATP = FMN + ADP + H(+) [RHEA:14357]
